Ascorbate and aldarate metabolism - Nakamurella antarctica
KEGG pathway nak00053
Organism: Nakamurella antarctica (Prokaryotes > Bacteria > Actinomycetota > Nakamurella)
Projected from a reference pathway through KEGG orthologs, so not all of it need apply to this organism.
Class: Metabolism > Carbohydrate metabolism

## Reactions
L-Ribulose 5-phosphate <=> D-Xylulose 5-phosphate (R05850, EC 5.1.3.4). Catalysed by L-ribulose-5-phosphate 4-epimerase: EH165_10455.
L-Galactose => L-Galactono-1,4-lactone. L-Galactose + NAD+ <=> L-Galactono-1,4-lactone + NADH + H+ (R07675, EC 1.1.1.122). Catalysed by D-threo-aldose 1-dehydrogenase: EH165_00345.
D-Glucuronolactone <=> D-Glucarate. D-Glucuronolactone + NAD+ + 2 H2O <=> D-Glucarate + NADH + H+ (R02957, EC 1.2.1.3). Catalysed by aldehyde dehydrogenase (NAD+): EH165_10955.
2,5-Dioxopentanoate <=> 2-Oxoglutarate. 2,5-Dioxopentanoate + NADP+ + H2O <=> 2-Oxoglutarate + NADPH + H+ (R00264, EC 1.2.1.3). Catalysed by aldehyde dehydrogenase (NAD+): EH165_10955.
2-Dehydro-3-deoxy-L-arabinonate <=> 2,5-Dioxopentanoate. 2-Dehydro-3-deoxy-L-arabinonate <=> 2,5-Dioxopentanoate + H2O (R02278, EC 4.2.1.43). Catalysed by 2-keto-3-deoxy-L-arabinonate dehydratase: EH165_10140.
D-Galactaro-1,4-lactone <=> 5-Dehydro-4-deoxy-D-glucarate (R10847, EC 5.5.1.27). Catalysed by D-galactarolactone cycloisomerase: EH165_12545.
2-Dehydro-3-deoxy-D-xylonate <=> 2,5-Dioxopentanoate. 2-Dehydro-3-deoxy-D-xylonate <=> 2,5-Dioxopentanoate + H2O (R09186, EC 4.2.1.141). Catalysed by 2-dehydro-3-deoxy-D-arabinonate dehydratase: EH165_12535, EH165_00860.

## Compounds on the reference map, across all species
Pyruvate; 2-Oxoglutarate; UDP-glucose; Ascorbate; GDP-mannose; myo-Inositol; UDP-glucuronate; D-Glucuronate; D-Arabinose; D-Xylulose 5-phosphate; L-Arabinose; D-Galacturonate; 2,5-Dioxopentanoate; L-Arabinonate; D-Tagaturonate; UDP-D-galacturonate; 3-Dehydro-L-gulonate; D-Arabinono-1,4-lactone; 5-Dehydro-4-deoxy-D-glucarate; 2-Dehydro-3-deoxy-L-arabinonate; L-Gulonate; D-Glucarate; D-Arabinonate; D-Galactarate; L-Gulono-1,4-lactone; Monodehydroascorbate; L-Ribulose 5-phosphate; L-Arabinono-1,4-lactone; L-Galactono-1,4-lactone; 2-Hydroxy-3-oxopropanoate; Threonate; L-Galactose; GDP-L-galactose; D-Glucuronolactone; beta-D-Glucuronoside; 3-Dehydro-L-threonate; L-xylo-Hexulonolactone; L-Xylulose 5-phosphate; 2-Dehydro-3-deoxy-D-xylonate; 2-Dehydro-3-deoxy-D-glucarate; 1-Phospho-alpha-D-galacturonate; (4R,5S)-4,5,6-Trihydroxy-2,3-dioxohexanoate; D-Glucuronate 1-phosphate; L-Xylonate; L-Lyxonate; Dehydroascorbate; Dehydro-D-arabinono-1,4-lactone; 3-Dehydro-L-gulonate 6-phosphate; L-Gulose; L-Gulose 1-phosphate; GDP-L-gulose; beta-L-Galactose 1-phosphate; L-Galactonate; L-Ascorbate 6-phosphate; D-Galactaro-1,5-lactone; D-Galactaro-1,4-lactone; L-Galactono-1,5-lactone

## Related pathways
Citrate cycle (TCA cycle); Pentose and glucuronate interconversions; Fructose and mannose metabolism; Amino sugar and nucleotide sugar metabolism; Glyoxylate and dicarboxylate metabolism
